# Vesicle trafficking > exocytic trafficking > secretory vesicle trafficking > membrane trafficking factor (GFS9)

Organism: Triticum turgidum
Source: MapMan bin assignment (PLAZA 5.0)

Genes assigned to this bin (2):
- TRITD2Av1G157130
- TRITD2Bv1G133050

Identifier: 22.5.3.1
Parent bin: Vesicle trafficking > exocytic trafficking > secretory vesicle trafficking
